Vesicle trafficking > post-Golgi trafficking > vesicle tethering > HOPS/CORVET tethering complexes > CORVET-specific component VPS3
Quercus lobata, MapMan bin assignment (PLAZA 5.0)

Identifier: 22.3.4.9.7
Parent bin: Vesicle trafficking > post-Golgi trafficking > vesicle tethering > HOPS/CORVET tethering complexes

Genes assigned to this bin (5):
LOC115967801, QL05p013201, QL05p013204, QL09p040321, QL10p044954
